Organism: Boechera stricta
Source: PlantRegMap
Method: promoter motif matches that lie in conserved elements or pass the FunTFBS conservation filter

Targets with a functional binding site (FunTFBS) (69):
Bostr.10689s0094, Bostr.7128s0618, Bostr.25570s0011, Bostr.7867s0753, Bostr.7867s0842, Bostr.26833s0641, Bostr.27991s0094, Bostr.25219s0559, Bostr.19424s1061, Bostr.23794s0867, Bostr.0568s0459, Bostr.3148s0021, Bostr.5325s0018, Bostr.26959s0047, Bostr.24513s0184, Bostr.26613s0008, Bostr.3640s0141, Bostr.23794s0475, Bostr.0124s0069, Bostr.25993s0371, Bostr.29223s0168, Bostr.7867s1464, Bostr.2902s0037, Bostr.15774s0139, Bostr.9638s0097,
Bostr.28625s0279, Bostr.20903s0002, Bostr.7128s0544, Bostr.17584s0011, Bostr.26833s0676, Bostr.2902s0225, Bostr.7128s0223, Bostr.14419s0008, Bostr.18473s0193, Bostr.26527s0216, Bostr.10089s0018, Bostr.25993s0343, Bostr.0568s0154, Bostr.12659s0167, Bostr.2570s0048, Bostr.7903s0139, Bostr.2902s0038, Bostr.12302s0141, Bostr.25849s0016, Bostr.7128s0224, Bostr.26527s0334, Bostr.10199s0132, Bostr.2128s0101, Bostr.28243s0060, Bostr.25993s0372,
Bostr.7128s0289, Bostr.13129s0134, Bostr.20129s0227, Bostr.7128s0242, Bostr.15697s0007, Bostr.0697s0055, Bostr.25375s0031, Bostr.6864s0158, Bostr.30275s0109, Bostr.19046s0063, Bostr.2983s0029, Bostr.25542s0102, Bostr.1460s0124, Bostr.0597s0187, Bostr.24513s0217, Bostr.10064s0077, Bostr.25463s0211, Bostr.7867s1123, Bostr.7867s1122

Targets with a motif in a conserved element (187):
Bostr.0124s0059, Bostr.0124s0194, Bostr.0556s0373, Bostr.0556s0639, Bostr.0556s0655, Bostr.0568s0069, Bostr.0568s0243, Bostr.0568s0379, Bostr.0568s0411, Bostr.0697s0045, Bostr.10040s0018, Bostr.10064s0004, Bostr.10064s0041, Bostr.10199s0070, Bostr.10199s0104, Bostr.10273s0032, Bostr.10273s0418, Bostr.10689s0135, Bostr.10689s0136, Bostr.11214s0005, Bostr.11793s0068, Bostr.12659s0056, Bostr.12659s0158, Bostr.12659s0164, Bostr.12659s0206,
Bostr.12659s0339, Bostr.12659s0355, Bostr.12659s0358, Bostr.12659s0379, Bostr.13129s0047, Bostr.13129s0189, Bostr.13129s0396, Bostr.13129s0458, Bostr.13158s0005, Bostr.13158s0200, Bostr.13158s0249, Bostr.13175s0070, Bostr.13208s0023, Bostr.13553s0010, Bostr.13671s0161, Bostr.13671s0257, Bostr.13671s0396, Bostr.14419s0045, Bostr.1460s0107, Bostr.15654s0049, Bostr.15697s0039, Bostr.15697s0094, Bostr.15697s0218, Bostr.15697s0224, Bostr.15697s0314,
Bostr.15774s0241, Bostr.15774s0301, Bostr.17584s0013, Bostr.18351s0121, Bostr.18351s0439, Bostr.18351s0444, Bostr.19046s0001, Bostr.19046s0033, Bostr.19046s0051, Bostr.19424s0024, Bostr.19424s0422, Bostr.19424s0478, Bostr.19424s0546, Bostr.19424s0600, Bostr.19424s1059, Bostr.20055s0073, Bostr.20129s0193, Bostr.20129s0278, Bostr.20129s0328, Bostr.20129s0382, Bostr.20129s0450, Bostr.20129s0461, Bostr.20129s0463, Bostr.2021s0034, Bostr.2021s0039,
Bostr.20903s0049, Bostr.20910s0002, Bostr.21132s0011, Bostr.2128s0131, Bostr.22157s0020, Bostr.22157s0096, Bostr.22252s0012, Bostr.22252s0277, Bostr.22252s0282, Bostr.23794s0098, Bostr.23794s0222, Bostr.23794s0413, Bostr.23794s0443, Bostr.23794s0453, Bostr.23794s0590, Bostr.23794s0603, Bostr.23794s0646, Bostr.24513s0031, Bostr.24513s0178, Bostr.25219s0413, Bostr.25463s0016, Bostr.25542s0123, Bostr.25542s0227, Bostr.2570s0301, Bostr.25993s0107,
Bostr.25993s0176, Bostr.25993s0289, Bostr.25993s0311, Bostr.26527s0076, Bostr.26527s0091, Bostr.26527s0103, Bostr.26527s0289, Bostr.26527s0293, Bostr.26527s0352, Bostr.26527s0447, Bostr.26675s0005, Bostr.26675s0133, Bostr.26675s0215, Bostr.26675s0276, Bostr.26675s0277, Bostr.26675s0387, Bostr.26833s0024, Bostr.26833s0082, Bostr.26833s0267, Bostr.26833s0440, Bostr.26833s0625, Bostr.26833s0682, Bostr.26833s0710, Bostr.26833s0783, Bostr.26833s0831,
Bostr.26959s0017, Bostr.26959s0074, Bostr.27991s0196, Bostr.28625s0015, Bostr.28794s0020, Bostr.28794s0021, Bostr.2902s0003, Bostr.2902s0159, Bostr.2902s0173, Bostr.29044s0064, Bostr.29223s0056, Bostr.29223s0199, Bostr.29246s0025, Bostr.29827s0016, Bostr.29827s0290, Bostr.2983s0132, Bostr.2983s0169, Bostr.30057s0024, Bostr.30275s0110, Bostr.30275s0184, Bostr.30275s0259, Bostr.30275s0338, Bostr.3279s0029, Bostr.3288s0110, Bostr.3288s0129,
Bostr.3288s0135, Bostr.3288s0141, Bostr.3640s0014, Bostr.3640s0015, Bostr.3751s0028, Bostr.3751s0029, Bostr.3877s0019, Bostr.5022s0099, Bostr.5325s0008, Bostr.5763s0033, Bostr.6864s0040, Bostr.6864s0202, Bostr.6864s0235, Bostr.7128s0184, Bostr.7128s0280, Bostr.7128s0357, Bostr.7128s0697, Bostr.7200s0045, Bostr.7365s0014, Bostr.7867s0150, Bostr.7867s0152, Bostr.7867s0220, Bostr.7867s0602, Bostr.7867s0764, Bostr.7867s0864,
Bostr.7867s0888, Bostr.7867s0963, Bostr.7867s0964, Bostr.7867s0987, Bostr.7867s0998, Bostr.7867s1037, Bostr.7867s1234, Bostr.7867s1268, Bostr.7867s1366, Bostr.7867s1413, Bostr.7867s1544, Bostr.7867s1573

Regulon: Bostr.6864s0177 targets
